allantoin degradation to ureidoglycolate II (ammonia producing)

Organism: Cucumis melo
Source: MuskmelonCyc enzyme list, placed on PMN pathways by enzyme name (computationally predicted pathway/genome database)

Identifier: PWY-5698
Pathway class: Allantoin Degradation
Part of: allantoin degradation to glyoxylate II
Evidence in the reference record: experimental

Summary (from the reference record of this pathway):
Many organisms that degrade (S)-(+)-allantoin do so with the concomitant production of ammonia. There are two steps in which ammonia can form during allantoin degradation, and the first of them is the conversion of allantoate to (S)-ureidoglycolate by the enzyme allantoate amidohydrolase, which occurs via the intermediate a (-)-ureidoglycine. Other organisms can perform this conversion in a single step with production of urea (see allantoin degradation to ureidoglycolate I (urea producing)).

Steps:
1. (S)-(+)-allantoin [out] + H+ [out] => (S)-(+)-allantoin [in] + H+ [in] (TRANS-RXN0-444; location: inner membrane (sensu Gram-negative Bacteria))
   no enzyme is linked to this step in the database
2. (S)-(+)-allantoin + H2O => H+ + allantoate (EC 3.5.2.5; ALLANTOINASE-RXN)
   enzyme: allantoinase, encoded by MELO3C002593.2
3. 2 H+ + allantoate + H2O => (S)-ureidoglycine + ammonium + CO2 (EC 3.5.3.9; ALLANTOATE-DEIMINASE-RXN)
   enzyme: allantoate amidohydrolase, encoded by MELO3C002403.2
4. (S)-ureidoglycine + H2O => (S)-ureidoglycolate + ammonium (EC 3.5.3.26; URUR-RXN)
   enzyme: (S)-ureidoglycine aminohydrolase, encoded by MELO3C014174.2, MELO3C000773.2

Genes (4): MELO3C002593.2, MELO3C002403.2, MELO3C014174.2, MELO3C000773.2
